Gut microbiome atlas model msp_0874: Alanine, aspartate and glutamate metabolism
Organism: unclassified Oscillibacter (metagenomic species pangenome msp_0874)
13 reactions.
The model file names no subsystems; reactions are grouped by the subsystem or pathway that their identifiers have in BiGG, VMH, KEGG or MetaCyc, so a group may be only a fragment of its pathway.

- H2O + 2-Oxoglutaramate → NH3 + 2-Oxoglutarate in the cytosol. 2-Oxoglutaramate amidohydrolase (EC 3.5.1.3), no gene assigned.
- NADPH + 2-Oxoglutarate + L-Glutamine + H+ → NADP + 2 L-Glutamate in the cytosol. L-Glutamate:NADP+ oxidoreductase (transaminating) (EC 1.4.1.13), no gene assigned.
- ATP + NH3 + L-Glutamate → ADP + Phosphate + L-Glutamine + H+ in the cytosol. L-Glutamate:ammonia ligase (ADP-forming) (EC 6.3.1.2), no gene assigned.
- H2O + L-Glutamine → NH3 + L-Glutamate in the cytosol. L-Glutamine amidohydrolase (EC 3.5.1.2, 3.5.1.38, 6.3.5.5), no gene assigned.
- 2-Oxoglutarate + L-Aspartate ⇌ L-Glutamate + Oxaloacetate in the cytosol. L-Aspartate:2-oxoglutarate aminotransferase (EC 2.6.1.1), no gene assigned.
- 2-Oxoglutarate + GABA ⇌ L-Glutamate + 4-Oxobutanoate in the cytosol. 4-Aminobutanoate:2-oxoglutarate aminotransferase (EC 2.6.1.19), no gene assigned.
- H2O + ATP + L-Aspartate + L-Glutamine → PPi + AMP + L-Glutamate + L-Asparagine in the cytosol. L-aspartate:L-glutamine amido-ligase (AMP-forming) (EC 6.3.5.4), no gene assigned.
- H2O + L-Asparagine → NH3 + L-Aspartate in the cytosol. L-Asparagine amidohydrolase (EC 3.5.1.1, 3.5.1.38), no gene assigned.
- ATP + NH3 + L-Aspartate → PPi + AMP + L-Asparagine in the cytosol. L-Aspartate:ammonia ligase (AMP-forming) (EC 6.3.1.1), no gene assigned.
- L-Glutamine + D-fructose-6-phosphate → L-Glutamate + D-Glucosamine phosphate in the cytosol. L-Glutamine:D-fructose-6-phosphate aminotransferase (hexose (EC 2.6.1.16), no gene assigned.
- NADPH + NH3 + 2-Oxoglutarate + H+ → H2O + NADP + L-Glutamate in the cytosol. L-Glutamate:NADP+ oxidoreductase (deaminating) (EC 1.4.1.3, 1.4.1.4), no gene assigned.
- H2O + 2-Oxosuccinamate → NH3 + Oxaloacetate in the cytosol. 2-Oxosuccinamate amidohydrolase (EC 3.5.1.3), no gene assigned.
- NADH + NH3 + Pyruvate + H+ → H2O + NAD + L-Alanine in the cytosol. L-Alanine:NAD+ oxidoreductase (deaminating) (EC 1.4.1.1), no gene assigned.